Organism: Coffea canephora
Source: MapMan bin assignment (PLAZA 5.0)

Ornithine aminotransferase (1):
Cc00_g12600

MapMan bin: Amino acid metabolism > biosynthesis > glutamate family > glutamate-derived amino acids > proline > alternative pathway
Identifier: 4.1.1.1.4.2
Parent bin: Amino acid metabolism > biosynthesis > glutamate family > glutamate-derived amino acids > proline
Child terms with annotated genes: Amino acid metabolism > biosynthesis > glutamate family > glutamate-derived amino acids > proline > alternative pathway > ornithine aminotransferase (1)
